Cyanoamino acid metabolism - Helicobacter pylori 26695
KEGG pathway hpy00460
Organism: Helicobacter pylori 26695 (Prokaryotes > Bacteria > Campylobacterota > Helicobacter)
Projected from a reference pathway through KEGG orthologs, so not all of it need apply to this organism.
Class: Metabolism > Metabolism of other amino acids

## Reactions
Formamide => Ammonia. Formamide + H2O <=> Formate + Ammonia (R00524, EC 3.5.1.49). Catalysed by formamidase: HP_1238.
L-Asparagine => L-Aspartate. L-Asparagine + H2O <=> L-Aspartate + Ammonia (R00485, EC 3.5.1.1). Catalysed by L-asparaginase: HP_0723.
3-Cyano-L-alanine => gamma-Glutamyl-beta-cyanoalanine. 3-Cyano-L-alanine + L-Glutamate <=> gamma-Glutamyl-beta-cyanoalanine + H2O (R03970, EC 2.3.2.2). Catalysed by gamma-glutamyltranspeptidase / glutathione hydrolase: HP_1118.
3-Aminopropiononitrile => gamma-Glutamyl-beta-aminopropiononitrile. 3-Aminopropiononitrile + L-Glutamate <=> gamma-Glutamyl-beta-aminopropiononitrile + H2O (R03971, EC 2.3.2.2). Catalysed by gamma-glutamyltranspeptidase / glutathione hydrolase: HP_1118.
Glycine <=> L-Serine. 5,10-Methylenetetrahydrofolate + Glycine + H2O <=> Tetrahydrofolate + L-Serine (R00945, EC 2.1.2.1). Catalysed by glycine hydroxymethyltransferase: HP_0183.
